Pentose phosphate pathway in Maribacter aquivivus

Class: Carbohydrate degradation. Proteins placed by automatic annotation (unreviewed entries).

Sub-pathway: D-ribose 5-phosphate from D-ribulose 5-phosphate (non-oxidative stage)
Step 1 of 1: ribose-5-phosphate isomerase (EC 5.3.1.6). Genes: rpiA (SAMN04488007_2845, A0A1M6RTY0)
  aldehydo-D-ribose 5-phosphate = D-ribulose 5-phosphate [RHEA:14657]

Sub-pathway: D-glyceraldehyde 3-phosphate and beta-D-fructose 6-phosphate from D-ribose 5-phosphate and D-xylulose 5-phosphate (non-oxidative stage)
Step 2 of 3: transaldolase (EC 2.2.1.2). Genes: tal (SAMN04488007_2841, A0A1M6RTP4)
  D-sedoheptulose 7-phosphate + D-glyceraldehyde 3-phosphate = D-erythrose 4-phosphate + beta-D-fructose 6-phosphate [RHEA:17053]

Sub-pathway: D-ribulose 5-phosphate from D-glucose 6-phosphate (oxidative stage)
Step 1 of 3: glucose-6-phosphate dehydrogenase (NADP(+)) (EC 1.1.1.49); glucose-6-phosphate dehydrogenase [NAD(P)(+)] (EC 1.1.1.363). Genes: zwf (SAMN04488007_2675, A0A1M6RCQ4)
  D-glucose 6-phosphate + NADP(+) = 6-phospho-D-glucono-1,5-lactone + NADPH + H(+) [RHEA:15841]
Step 2 of 3: 6-phosphogluconolactonase (EC 3.1.1.31). Genes: pgl (SAMN04488007_2674, A0A1M6RCH8)
  6-phospho-D-glucono-1,5-lactone + H2O = 6-phospho-D-gluconate + H(+) [RHEA:12556]
Step 3 of 3: phosphogluconate dehydrogenase (NADP(+)-dependent, decarboxylating) (EC 1.1.1.44). Genes: SAMN04488007_2676 (A0A1M6RCS1)
  6-phospho-D-gluconate + NADP(+) = D-ribulose 5-phosphate + CO2 + NADPH [RHEA:10116]
